Organism: Aphis glycines. Proteins placed by automatic annotation (unreviewed entries).

Other members. Genes: AGLY_009202 (A0A6G0TKT9)

Pathway: beta-alanine biosynthesis (amino-acid biosynthesis) in Aphis glycines.
